Glycogen biosynthesis in Clavispora lusitaniae ATCC 42720

Class: Glycan biosynthesis. Proteins placed by automatic annotation (unreviewed entries).

Member: glycogen(starch) synthase (EC 2.4.1.11). Genes: CLUG_03653 (C4Y669)
  [(1->4)-alpha-D-glucosyl](n) + UDP-alpha-D-glucose = [(1->4)-alpha-D-glucosyl](n+1) + UDP + H(+) [RHEA:18549]
Other members. Genes: CLUG_00004 (C4XVP9)
